Organism: Helianthus annuus
Source: MapMan bin assignment (PLAZA 5.0)

Genes assigned to this bin (2):
- HanXRQChr02g0050461
- HanXRQChr13g0403431

MapMan bin: External stimuli response > light > UV-B light > transcriptional regulator (HY5)
Identifier: 26.1.3.2
Parent bin: External stimuli response > light > UV-B light
